nonaprenyl diphosphate biosynthesis I

Organism: Zea mays Tzi8
Source: MaizeGDB_E2P2_Tzi8 E2P2 pathway table (computationally predicted pathway/genome database)

Reaction steps:
1. geranyl diphosphate + 7 3-methylbut-3-en-1-yl diphosphate => all-trans-nonaprenyl diphosphate + 7 diphosphate (EC 2.5.1.84; TRANS-OCTAPRENYLTRANSTRANSFERASE-RXN)
   enzyme: all-trans-nonaprenyl-diphosphate synthase [geranyl-diphosphate specific], encoded by Zm00042ab004590, Zm00042ab032610, Zm00042ab134990, Zm00042ab184070, Zm00042ab234010, Zm00042ab234040, Zm00042ab310420, Zm00042ab447310

Genes (8): Zm00042ab004590, Zm00042ab032610, Zm00042ab134990, Zm00042ab184070, Zm00042ab234010, Zm00042ab234040, Zm00042ab310420, Zm00042ab447310

Identifier: PWY-5805
Synonyms: solanesyl diphosphate biosynthesis; solanesyl pyrophosphate biosynthesis
Pathway class: All-trans Polyprenyl Diphosphate Biosynthesis
Linked pathways: all-trans-nonaprenyl diphosphate -> demethylmenaquinol-9 biosynthesis; all-trans-nonaprenyl diphosphate -> demethylmenaquinol-9 biosynthesis
Evidence in the reference record: experimental

Summary (from the reference record of this pathway):
Summary from MetaCyc: Isoprenoids are among the most diverse and widely distributed natural compounds. They include both essential products (sterols, quinones, prenylated proteins, chlorophylls) and secondary metabolites (plant terpenoids and hormones) [PMID 15024605]. In this pathway geranyl diphosphate and multiple units of isopentenyl diphosphate (IPP) undergo a series of polymerizations to form a polyisoprenoid chain of nine units, known as all-trans-nonaprenyl diphosphate or solanesyl diphosphate. The sequential addition of isoprenyl units to geranyl diphosphate is performed by polyprenyl diphosphate synthase enzymes such as the Rhodobacter capsulatus enzyme solanesyl diphosphate synthase. Isoprenoid units are added to a maximal length that is determined by the specific enzyme. Most organisms generate polyprenyl chains of predominantly one length. Once completed, the polyprenyl chain is incorporated into other molecules, such as quinones. On the other hand, the enzyme that attaches the polyprenyl chain to the quinone precursor molecule does not have a preference towards a particular length. Thus, the length of the polyprenyl chain in the mature quinone molecule is determined by the predominant polyprenyl diphosphate synthase enzyme of the organism. Quinones with nine isoprenyl units in the side chains are very common. They are the predominant form of plastoquinones, found in green plants and cyanobacteria, and are the major quinones in some large Gram-negative and Gram-positive genera, including the Pseudomonads and the Streptococci. For a review detailing the distribution of polyprenyl chain length in different bacteria, see [PMID 7022156]. Nine-isoprenyl quinones are also found in many animals, including the rat.
